Gluconeogenesis in Deinococcus psychrotolerans

Class: Carbohydrate biosynthesis. Proteins placed by automatic annotation (unreviewed entries).

Member: pyruvate, water dikinase (EC 2.7.9.2). Genes: EHF33_18540 (A0A3G8YHY8)
  pyruvate + ATP + H2O = phosphoenolpyruvate + AMP + phosphate + 2 H(+) [RHEA:11364]
Member: glucose-6-phosphate isomerase (EC 5.3.1.9). Genes: pgi (EHF33_17035, A0A3G8YH39)
  alpha-D-glucose 6-phosphate = beta-D-fructose 6-phosphate [RHEA:11816]
Member: triose-phosphate isomerase (EC 5.3.1.1). Genes: tpiA (EHF33_02775, A0A3G8Y8V6)
  D-glyceraldehyde 3-phosphate = dihydroxyacetone phosphate [RHEA:18585]
Member: phosphoenolpyruvate carboxykinase (ATP) (EC 4.1.1.49). Genes: pckA (EHF33_02195, A0A3G8Y8K5)
  oxaloacetate + ATP = phosphoenolpyruvate + ADP + CO2 [RHEA:18617]
